# Carbon fixation pathways in prokaryotes - Methyloprofundus sp. INp10_methR40d
KEGG pathway mein00720
Organism: Methyloprofundus sp. INp10_methR40d (Prokaryotes > Bacteria > other Gammaproteobacteria > Methyloprofundus)
Genes are placed on KEGG's reference pathway by orthology. The organism may not use every step.
Class: Metabolism > Energy metabolism

Carbon fixation is an important pathway for autotrophs living in various environments. Plants and cyanobacteria fix CO2 as organic compounds using solar energy mainly by the reductive pentose phosphate cycle (also called Calvin cycle, Calvin-Benson cycle, or Calvin-Benson-Bassham cycle). There are, at least, five additional carbon fixation pathways known to exist in autotrophic bacteria and archaea, which differ in reducing compounds, energy source, and oxygen sensitivity of enzymes. (i) The reductive citric acid cycle (Arnon-Buchanan cycle) is found in microaerophiles and anaerobes, such as green sulfur bacteria. In one complete turn of this cycle, four molecules of CO2 are fixed by the enzymes that are sensitive to oxygen, resulting in the production of one molecule of oxaloacetate, which is itself an intermediate of the cycle. (ii) The reductive acetyl-CoA pathway (Wood-Ljungdahl pathway) is found in strictly anaerobic bacteria and archaea (Proteobacteria, Planctomycetes, Spirochaetes, and Euryarchaeota), some of which are methane-forming. A bifunctional enzyme, carbon monoxide dehydrogenase/acetyl-CoA synthase, catalyzes the reactions from CO2 to CO and from CO2 to a methyl group, and then to generate acetyl-CoA. (iii) The 3-hydroxypropionate bicycle is found in some green non-sulphur bacteria of the family Chloroflexaceae. In one complete turn of this bicycle, three molecules of bicarbonate are converted into one molecule of pyruvate. In addition, this bicycle provides the secondary benefit of useful intermediates for biosynthesis: acetyl-CoA, glyoxylate, and succinyl-CoA. (iv) The hydroxypropionate-hydroxybutyrate cycle is found in aerobic Crenarchaeota, Acidianus, Metallosphaera, and Sulfolobales. Some of the intermediates and the carboxylation reactions are the same as in the 3-hydroxypropionate bicycle. One complete turn of this cycle generates two molecules of acetyl-CoA, one of which is reutilized in the the cycle and the other is removed for cell material biosynthesis. (v) The dicarboxylate-hydroxybutyrate cycle was named after its intermediates: succinate (a kind of dicarboxylate) and hydroxybutyrate. This cycle has been found only in Ignicoccus hospitals, a strictly anaerobic hyperthermophilic archaea. Recent genome study suggests that this cycle may exist in Desulfurococcales (to which Ignicoccus belongs) and Thermoproteales (a taxon close to the origin of archaea). The first half of the cycle, from acetyl-CoA to succinate-CoA, corresponds to the reductive citric acid cycle and the latter half of the cycle, from succinate-CoA to two molecules of acetyl-CoA, corresponds to the hydroxypropionate-hydroxybutyrate cycle.

Phosphate acetyltransferase-acetate kinase pathway, acetyl-CoA => acetate (module M00579, complete in this genome):
Step 1: Acetyl-CoA <=> Acetyl phosphate. Acetyl-CoA + Orthophosphate <=> CoA + Acetyl phosphate (R00230, EC 2.3.1.8). Catalysed by phosphate acetyltransferase: methR_P2353.
Step 2: Acetyl phosphate <=> Acetate. ATP + Acetate <=> ADP + Acetyl phosphate (R00315, EC 2.7.2.1). Catalysed by acetate kinase: methR_P1964.

Reductive citrate cycle (Arnon-Buchanan cycle) (module M00173, partly present):
Step 1: Acetyl-CoA => Pyruvate. 2 Reduced ferredoxin + Acetyl-CoA + CO2 + 2 H+ <=> 2 Oxidized ferredoxin + Pyruvate + CoA (R01196, EC 1.2.7.1). Catalysed by pyruvate-ferredoxin/flavodoxin oxidoreductase: methR_P0003. Alternatively: Pyruvate + CoA + Oxidized flavodoxin <=> Acetyl-CoA + CO2 + Reduced flavodoxin (R10866, EC 1.2.8.1). Catalysed by pyruvate-ferredoxin/flavodoxin oxidoreductase: methR_P0003.
Step 2: Pyruvate => Phosphoenolpyruvate. ATP + Pyruvate + H2O <=> AMP + Phosphoenolpyruvate + Orthophosphate (R00199, EC 2.7.9.2). Catalysed by pyruvate, water dikinase: methR_P1219, methR_P3861.
Step 3: Phosphoenolpyruvate => Oxaloacetate. Reaction R00345. No gene is listed for this step.
  Alternative to steps 2-3: Pyruvate => Oxaloacetate. ATP + Pyruvate + HCO3- <=> ADP + Orthophosphate + Oxaloacetate (R00344, EC 6.4.1.1). Catalysed by pyruvate carboxylase subunit A: methR_P1353; pyruvate carboxylase subunit B: methR_P1354.
Step 4: Oxaloacetate => (S)-Malate. (S)-Malate + NAD+ <=> Oxaloacetate + NADH + H+ (R00342, EC 1.1.1.37). Catalysed by malate dehydrogenase: methR_P0718.
Step 5: (S)-Malate <=> Fumarate. (S)-Malate <=> Fumarate + H2O (R01082, EC 4.2.1.2). Catalysed by fumarate hydratase, class II: methR_P3723.
Step 6: Fumarate <=> Succinate. Quinone + Succinate <=> Hydroquinone + Fumarate (R02164, EC 1.3.5.1). Catalysed by succinate dehydrogenase flavoprotein subunit: methR_P0808; succinate dehydrogenase iron-sulfur subunit: methR_P0809; succinate dehydrogenase cytochrome b subunit: methR_P0806; succinate dehydrogenase membrane anchor subunit: methR_P0807.
Step 7: Succinate => Succinyl-CoA. ATP + Succinate + CoA <=> ADP + Orthophosphate + Succinyl-CoA (R00405, EC 6.2.1.5). Catalysed by succinyl-CoA synthetase alpha subunit: methR_P3800; succinyl-CoA synthetase beta subunit: methR_P3799.
Step 8: Succinyl-CoA => 2-Oxoglutarate. Reaction R01197. No gene is listed for this step.
Step 9: 2-Oxoglutarate => Isocitrate. Isocitrate + NADP+ <=> 2-Oxoglutarate + CO2 + NADPH + H+ (R00267, EC 1.1.1.42). Catalysed by isocitrate dehydrogenase: methR_P0792.
Step 10: Isocitrate => cis-Aconitate. Isocitrate <=> cis-Aconitate + H2O (R01900, EC 4.2.1.3). Catalysed by aconitate hydratase 2 / 2-methylisocitrate dehydratase: methR_P1412.
Step 11: cis-Aconitate => Citrate. Citrate <=> cis-Aconitate + H2O (R01325, EC 4.2.1.3). Catalysed by aconitate hydratase 2 / 2-methylisocitrate dehydratase: methR_P1412.
Step 12: Citrate => (3S)-Citryl-CoA. Reaction R01322. No gene is listed for this step.
Step 13: (3S)-Citryl-CoA => Oxaloacetate + Acetyl-CoA. Reaction R00354. No gene is listed for this step.

Further reactions:
  Acetyl-CoA => Malonyl-CoA. ATP + Acetyl-CoA + HCO3- <=> ADP + Orthophosphate + Malonyl-CoA (R00742, EC 6.4.1.2). Catalysed by acetyl-CoA carboxylase, biotin carboxylase subunit: methR_P0165; acetyl-CoA carboxylase carboxyl transferase subunit alpha: methR_P2663; acetyl-CoA carboxylase carboxyl transferase subunit beta: methR_P1440; acetyl-CoA carboxylase biotin carboxyl carrier protein: methR_P0166.
  L-Malyl-CoA <=> Acetyl-CoA + Glyoxylate (R00473, EC 4.1.3.24). Catalysed by malyl-CoA/(S)-citramalyl-CoA lyase: methR_P0949.
  Propanoyl-CoA => L-erythro-3-Methylmalyl-CoA. Propanoyl-CoA + Glyoxylate <=> L-erythro-3-Methylmalyl-CoA (R00934, EC 4.1.3.24). Catalysed by malyl-CoA/(S)-citramalyl-CoA lyase: methR_P0949.
  (3S)-Citramalyl-CoA <=> Acetyl-CoA + Pyruvate (R00237, EC 4.1.3.25). Catalysed by malyl-CoA/(S)-citramalyl-CoA lyase: methR_P0949.
  Formate + Tetrahydrofolate => 10-Formyltetrahydrofolate. Tetrahydrofolate + Formate + ATP <=> ADP + Orthophosphate + 10-Formyltetrahydrofolate (R00943, EC 6.3.4.3). Catalysed by formate--tetrahydrofolate ligase: methR_P0714.
  10-Formyltetrahydrofolate => 5,10-Methenyltetrahydrofolate. 5,10-Methenyltetrahydrofolate + H2O <=> 10-Formyltetrahydrofolate + H+ (R01655, EC 3.5.4.9). Catalysed by methenyltetrahydrofolate cyclohydrolase: methR_P2203.
  5,10-Methylenetetrahydrofolate => 5-Methyltetrahydrofolate. 5-Methyltetrahydrofolate + NAD+ <=> 5,10-Methylenetetrahydrofolate + NADH + H+ (R07168, EC 1.5.1.54). Catalysed by methylenetetrahydrofolate reductase (NADH): methR_P3349.
  Acetate => Acetyl-CoA. ATP + Acetate + CoA <=> AMP + Diphosphate + Acetyl-CoA (R00235, EC 6.2.1.1). Catalysed by acetyl-CoA synthetase: methR_P2075.

Modules complete in this genome:
  Phosphate acetyltransferase-acetate kinase pathway, acetyl-CoA => acetate (M00579)
